Gut microbiome atlas model msp_0454: Purine metabolism
Organism: unclassified Clostridium (metagenomic species pangenome msp_0454)
64 reactions.
The model file names no subsystems; reactions are grouped by the subsystem or pathway that their identifiers have in BiGG, VMH, KEGG or MetaCyc, so a group may be only a fragment of its pathway.

reaction | equation | compartment | EC | gene rule | PMID
rxn00062: ATP phosphohydrolase (protein-secreting) | H2O + ATP → ADP + Phosphate + H+ | cytosol | 3.6.1.3, 3.6.1.5, 3.6.1.8, 3.6.1.15, 3.6.3.1, 3.6.3.2, 3.6.3.3, 3.6.3.4, 3.6.3.5, 3.6.3.6, 3.6.3.7, 3.6.3.8, 3.6.3.9, 3.6.3.10, 3.6.3.11, 3.6.3.12, 3.6.3.14, 3.6.3.15, 3.6.3.16, 3.6.3.17, 3.6.3.18, 3.6.3.19, 3.6.3.20, 3.6.3.21, 3.6.3.22, 3.6.3.23, 3.6.3.24, 3.6.3.25, 3.6.3.26, 3.6.3.27, 3.6.3.28, 3.6.3.29, 3.6.3.30, 3.6.3.31, 3.6.3.32, 3.6.3.33, 3.6.3.34, 3.6.3.35, 3.6.3.36, 3.6.3.37, 3.6.3.38, 3.6.3.39, 3.6.3.40, 3.6.3.41, 3.6.3.42, 3.6.3.43, 3.6.3.44, 3.6.3.46, 3.6.3.47, 3.6.3.48, 3.6.3.49, 3.6.3.50, 3.6.3.51, 3.6.3.52, 3.6.3.53, 3.6.4.1, 3.6.4.2, 3.6.4.3, 3.6.4.4, 3.6.4.5, 3.6.4.6, 3.6.4.7, 3.6.4.8, 3.6.4.9, 3.6.4.10, 3.6.4.11, 3.6.1.- | - | -
rxn00063: ATP pyrophosphohydrolase | H2O + ATP → PPi + AMP | cytosol | 3.6.1.8 | - | -
rxn00065: ATP pyrophosphate-lyase (cyclizing) | ATP → PPi + cAMP | cytosol | 4.6.1.1 | - | -
rxn00140: Adenosine 3',5'-phosphate 5'-nucleotidohydrolase | H2O + cAMP → AMP | cytosol | 3.1.4.17 | - | -
rxn00097: ATP:AMP phosphotransferase | ATP + AMP ⇌ 2 ADP | cytosol | 2.7.4.3 | - | -
rxn00101: Urea amidohydrolase | H2O + 2 H+ + Urea → CO2 + 2 NH3 | cytosol | 3.5.1.5 | - | -
rxn00114: ATP:carbamate phosphotransferase | ATP + CO2 + NH3 ⇌ ADP + H+ + Carbamoylphosphate | cytosol | 2.7.2.2 | - | -
rxn00131: AMP phosphoribohydrolase | H2O + AMP ⇌ ribose-5-phosphate + Adenine | cytosol | 3.2.2.4 | - | -
rxn00139: AMP:pyrophosphate phosphoribosyltransferase | PRPP + Adenine → PPi + AMP | cytosol | 2.4.2.7, 2.4.2.8 | - | -
rxn00926: Adenine aminohydrolase | H2O + H+ + Adenine → NH3 + HYXN | cytosol | 3.5.4.2 | - | -
rxn00836: IMP:pyrophosphate phosphoribosyltransferase | PRPP + HYXN → PPi + IMP | cytosol | 2.4.2.8 | - | -
rxn00831: Inosine 5'-monophosphate phosphohydrolase | H2O + IMP → Phosphate + H+ + Inosine | cytosol | 3.1.3.5, 3.1.3.5 | - | -
rxn01358: inosine:orthophosphate ribosyltransferase | Phosphate + H+ + Inosine ⇌ HYXN + Ribose 1-phosphate | cytosol | 2.4.2.1, 2.4.2.15 | - | -
rxn01985: Deoxyinosine:orthophosphate ribosyltransferase | Phosphate + H+ + Deoxyinosine ⇌ HYXN + deoxyribose-1-phosphate | cytosol | 2.4.2.1, 2.4.2.4 | - | -
rxn01446: Deoxyguanosine:orthophosphate ribosyltransferase | Phosphate + H+ + Deoxyguanosine ⇌ Guanine + deoxyribose-1-phosphate | cytosol | 2.4.2.1, 2.4.2.4 | - | -
rxn00915: GMP:pyrophosphate phosphoribosyltransferase | PRPP + Guanine → PPi + GMP | cytosol | 2.4.2.7, 2.4.2.8, 2.4.2.22 | - | -
rxn00239: ATP:(d)GMP phosphotransferase | ATP + GMP ⇌ ADP + GDP | cytosol | 2.7.4.8 | - | -
rxn00913: Guanosine 5'-monophosphate phosphohydrolase | H2O + GMP → Phosphate + H+ + Guanosine | cytosol | 3.1.3.5, 3.1.3.5 | - | -
rxn01548: guanosine:orthophosphate ribosyltransferase | Phosphate + H+ + Guanosine ⇌ Guanine + Ribose 1-phosphate | cytosol | 2.4.2.1, 2.4.2.15 | - | -
rxn01138: Adenosine:orthophosphate ribosyltransferase | Phosphate + H+ + Adenosine ⇌ Adenine + Ribose 1-phosphate | cytosol | 2.4.2.1 | - | -
rxn01859: Deoxyadenosine:orthophosphate ribosyltransferase | Phosphate + H+ + Deoxyadenosine ⇌ Adenine + deoxyribose-1-phosphate | cytosol | 2.4.2.1, 2.4.2.4 | - | -
rxn01649: Xanthosine:orthophosphate ribosyltransferase | Phosphate + H+ + Xanthosine ⇌ XAN + Ribose 1-phosphate | cytosol | 2.4.2.1 | - | -
rxn01544: XMP:pyrophosphate phosphoribosyltransferase | PRPP + XAN → PPi + XMP | cytosol | 2.4.2.22, 2.4.2.8 | - | -
rxn00834: IMP:NAD+ oxidoreductase | H2O + NAD + IMP ⇌ NADH + H+ + XMP | cytosol | 1.1.1.205 | - | -
rxn00916: Xanthosine-5'-phosphate:ammonia ligase (AMP-forming) | ATP + NH3 + XMP ⇌ PPi + AMP + H+ + GMP | cytosol | 6.3.4.1, 6.3.5.2 | - | -
rxn00917: Xanthosine-5'-phosphate:L-glutamine amido-ligase (AMP-forming) | H2O + ATP + L-Glutamine + XMP → PPi + AMP + L-Glutamate + H+ + GMP | cytosol | 6.3.5.2 | - | -
rxn01961: Xanthosine 5'-phosphate phosphohydrolase | H2O + XMP → Phosphate + H+ + Xanthosine | cytosol | 3.1.3.5, 3.1.3.5 | - | -
rxn00832: IMP 1,2-hydrolase (decyclizing) | H2O + IMP ⇌ FAICAR | cytosol | 3.5.4.10 | - | -
rxn00838: IMP:L-aspartate ligase (GDP-forming) | GTP + L-Aspartate + IMP ⇌ Phosphate + GDP + 2 H+ + Adenylosuccinate | cytosol | 6.3.4.4 | - | -
rxn00800: N6-(1,2-Dicarboxyethyl)AMP AMP-lyase | Adenylosuccinate ⇌ AMP + Fumarate | cytosol | 4.3.2.2 | - | -
rxn03136: 1-(5'-Phosphoribosyl)-5-amino-4-(N-succinocarboxamide)-imidazole | SAICAR ⇌ Fumarate + AICAR | cytosol | 4.3.2.2 | - | -
rxn03137: 10-Formyltetrahydrofolate:5'-phosphoribosyl-5-amino-4- | 10-Formyltetrahydrofolate + AICAR → Tetrahydrofolate + FAICAR | cytosol | 2.1.2.3 | - | -
rxn00132: Adenosine 5'-monophosphate phosphohydrolase | H2O + AMP → Phosphate + H+ + Adenosine | cytosol | 3.1.3.5, 3.1.3.5 | - | -
rxn01137: Adenosine aminohydrolase | H2O + H+ + Adenosine → NH3 + Inosine | cytosol | 3.5.4.4 | - | -
rxn00301: Guanosine 5'-triphosphate pyrophosphohydrolase | H2O + GTP → PPi + GMP | cytosol | 3.6.1.8, 3.6.1.19 | - | -
rxn00303: ATP:GTP 3'-pyrophosphotransferase | ATP + GTP → AMP + Guanosine 5'-triphosphate,3'-diphosphate | cytosol | 2.7.6.5 | - | -
rxn02449: Guanosine 3'-diphosphate 5'-triphosphate 5'-phosphohydrolase | H2O + Guanosine 5'-triphosphate,3'-diphosphate → Phosphate + H+ + Guanosine 3',5'-bis(diphosphate) | cytosol | 3.6.1.11, 3.6.1.40 | - | -
rxn00304: GTP:pyruvate O2-phosphotransferase | GDP + Phosphoenolpyruvate → Pyruvate + GTP | cytosol | 2.7.1.40 | - | -
rxn00307: GTP pyrophosphate-lyase (cyclizing) | GTP → PPi + cGMP | cytosol | 4.6.1.1, 4.6.1.2 | - | -
rxn00359: 3'-Phosphoadenylylsulfate nucleotidohydrolase | H2O + 3-phosphoadenylylsulfate → Adenosine 3-5-bisphosphate + Sulfate + H+ | cytosol | 3.6.1.9, 3.6.2.2 | - | -
rxn00514: Inosine 5'-triphosphate pyrophosphohydrolase | H2O + ITP → PPi + IMP | cytosol | 3.6.1.8, 3.6.1.19 | - | -
rxn00775: ADPribose ribophosphohydrolase | H2O + ADPribose → AMP + ribose-5-phosphate | cytosol | 3.6.1.13 | - | -
rxn00790: 5-Phosphoribosylamine:pyrophosphate phosphoribosyltransferase | H2O + L-Glutamine + PRPP → PPi + L-Glutamate + 5-Phosphoribosylamine | cytosol | 2.4.2.14 | - | -
rxn02895: 5-Phospho-D-ribosylamine:glycine ligase (ADP-forming) | ATP + Glycine + 5-Phosphoribosylamine → ADP + Phosphate + H+ + GAR | cytosol | 6.3.4.13 | - | -
rxn03004: 10-Formyltetrahydrofolate:5'-phosphoribosylglycinamide | 10-Formyltetrahydrofolate + GAR → H+ + Tetrahydrofolate + N-Formyl-GAR | cytosol | 2.1.2.2 | - | -
rxn03084: 5'-Phosphoribosylformylglycinamide:L-glutamine amido-ligase | H2O + ATP + L-Glutamine + N-Formyl-GAR → ADP + Phosphate + L-Glutamate + H+ + 5'-Phosphoribosylformylglycinamidine | cytosol | 6.3.5.3 | - | -
rxn02937: 2-(Formamido)-N1-(5-phosphoribosyl)acetamidine cyclo-ligase | ATP + 5'-Phosphoribosylformylglycinamidine ⇌ ADP + Phosphate + H+ + AIR | cytosol | 6.3.3.1 | - | -
rxn01858: Deoxyadenosine aminohydrolase | H2O + H+ + Deoxyadenosine → NH3 + Deoxyinosine | cytosol | 3.5.4.4 | - | -
rxn01962: XTP pyrophosphohydrolase | H2O + XTP → PPi + XMP | cytosol | 3.6.1.19 | - | -
rxn02518: 2'-Deoxyinosine-5'-triphosphate pyrophosphohydrolase | H2O + dITP → PPi + dIMP | cytosol | 3.6.1.19 | - | -
rxn02521: 2',3'-Cyclic AMP 3'-nucleotidohydrolase | H2O + 2',3'-Cyclic AMP → 3'-AMP | cytosol | 3.1.4.16 | - | -
rxn01139: 3'-Adenosine monophosphate phosphohydrolase | H2O + 3'-AMP → Phosphate + H+ + Adenosine | cytosol | 3.1.3.6 | - | -
rxn03039: 1-(5'-Phosphoribosyl)-5-amino-4-imidazolecarboxamide:pyrophosphate | PRPP + 5-Amino-4-imidazolecarboxyamide → PPi + AICAR | cytosol | 2.4.2.7 | - | -
rxn03147: 1-(5-Phosphoribosyl)-5-amino-4-carboxyimidazole:L-aspartate ligase | ATP + L-Aspartate + 5'-Phosphoribosyl-4-carboxy-5-aminoimidazole → ADP + Phosphate + 2 H+ + SAICAR | cytosol | 6.3.2.6 | - | -
rxn03483: 2',3'-Cyclic GMP 3'-nucleotidohydrolase | H2O + 2',3'-Cyclic GMP → Gp | cytosol | 3.1.4.16 | - | -
rxn01549: Guanosine 3'-phosphate phosphohydrolase | H2O + Gp → Phosphate + H+ + Guanosine | cytosol | 3.1.3.6 | - | -
rxn05115: 5-carboxyamino-1-(5-phospho-D-ribosyl)imidazole carboxymutase | 5'-Phosphoribosyl-4-carboxy-5-aminoimidazole → H+ + 5-phosphoribosyl-5-carboxyaminoimidazole | cytosol | 5.4.99.18 | - | -
rxn05233: Ribonucleotide reductase: GDP | GDP + trdrd → H2O + dGDP + trdox | cytosol | 1.17.4.1 | - | -
rxn01354: dATP:pyruvate O2-phosphotransferase | Phosphoenolpyruvate + dGDP → Pyruvate + dGTP | cytosol | 2.7.1.40 | - | -
rxn01351: 2'-Deoxyguanosine 5'-triphosphate pyrophosphohydrolase | H2O + dGTP → PPi + dGMP | cytosol | 3.6.1.19 | - | -
rxn01445: 2'-Deoxyguanosine 5'-monophosphate phosphohydrolase | H2O + dGMP → Phosphate + H+ + Deoxyguanosine | cytosol | 3.1.3.5, 3.1.3.5 | - | -
rxn01352: dGTP triphosphohydrolase | H+ + Deoxyguanosine + Triphosphate → H2O + dGTP | cytosol | 3.1.5.1 | - | -
rxn01509: ATP:(d)GMP phosphotransferase | ATP + dGMP ⇌ ADP + dGDP | cytosol | 2.7.4.12, 2.7.4.8 | - | -
rxn05234: Ribonucleotide reductase: GTP | GTP + trdrd → H2O + dGTP + trdox | cytosol | 1.17.4.2 | - | -